Threonine and Lysine Metabolism in Azoarcus toluclasticus ATCC 700605 MF63
Subsystem of EMBL GEMs Azoarcus toluclasticus ATCC 700605 MF63, a genome-scale metabolic model of Azoarcus toluclasticus ATCC 700605 MF63. It holds 13 reactions and 15 genes.
The model file names no subsystems; reactions are grouped by the subsystem or pathway that their identifiers have in BiGG, VMH, KEGG or MetaCyc, so a group may be only a fragment of its pathway.

1. Aspartate-semialdehyde dehydrogenase, EC 1.2.1.11
   L-Aspartate 4-semialdehyde + NADP+ + Phosphate ⇌ 4-Phospho-L-aspartate + H+ + NADPH  (cytosol)
   Genes: WP_018992172.1

2. Aspartate kinase, EC 2.7.2.4
   L-Aspartate + ATP ⇌ 4-Phospho-L-aspartate + ADP  (cytosol)
   Genes: WP_018988874.1

3. L-allo-threonine dehydrogenase, EC 1.1.1.381
   L-Allo-threonine + NADP+ ⇌ L-2-Amino-3-oxobutanoate + H+ + NADPH  (cytosol)
   Genes: WP_018990364.1

4. Dihydrodipicolinate synthase
   L-Aspartate 4-semialdehyde + Pyruvate → 2,3-Dihydrodipicolinate + H+ + 2 H2O  (cytosol)
   Genes: WP_018988911.1

5. Dihydrodipicolinate reductase (NADPH), EC 1.3.1.26
   2,3-Dihydrodipicolinate + H+ + NADPH → NADP+ + 2,3,4,5-Tetrahydrodipicolinate  (cytosol)
   Genes: WP_026296251.1

6. Tetrahydrodipicolinate succinylase, EC 2.3.1.117
   H2O + Succinyl-CoA + 2,3,4,5-Tetrahydrodipicolinate → CoA + N-Succinyl-2-L-amino-6-oxoheptanedioate  (cytosol)
   Genes: WP_018990938.1 or WP_018992291.1

7. Succinyldiaminopimelate transaminase, EC 2.6.1.17
   2-Oxoglutarate + N-Succinyl-LL-2,6-diaminoheptanedioate ⇌ L-Glutamate + N-Succinyl-2-L-amino-6-oxoheptanedioate  (cytosol)
   Genes: WP_018992290.1

8. Homoserine kinase, EC 2.7.1.39
   ATP + L-Homoserine → ADP + H+ + O-Phospho-L-homoserine  (cytosol)
   Genes: WP_018991850.1

9. Threonine synthase, EC 4.2.3.1
   H2O + O-Phospho-L-homoserine → Phosphate + L-Threonine  (cytosol)
   Genes: WP_018992481.1

10. Succinyl-diaminopimelate desuccinylase, EC 3.5.1.18
   H2O + N-Succinyl-LL-2,6-diaminoheptanedioate → LL-2,6-Diaminoheptanedioate + Succinate  (cytosol)
   Genes: WP_026296264.1

11. Diaminopimelate epimerase, EC 5.1.1.7
   LL-2,6-Diaminoheptanedioate ⇌ Meso-2,6-Diaminoheptanedioate  (cytosol)
   Genes: WP_018991868.1

12. Diaminopimelate decarboxylase, EC 4.1.1.20
   Meso-2,6-Diaminoheptanedioate + H+ → CO2 + L-Lysine  (cytosol)
   Genes: WP_018988321.1 or WP_018993019.1

13. Lysine decarboxylase, EC 4.1.1.18
   H+ + L-Lysine → 1,5-Diaminopentane + CO2  (cytosol)
   Genes: WP_018990748.1